MapMan bin: Protein biosynthesis > organelle machinery > plastidial ribosome > small ribosomal subunit proteome > component psRPS20
Species: Coffea canephora
Database: MapMan bin assignment (PLAZA 5.0)
Identifier: 17.7.2.2.20
Parent bin: Protein biosynthesis > organelle machinery > plastidial ribosome > small ribosomal subunit proteome

Genes assigned to this bin (1):
- Cc05_g11740
